Pathway: Streptomycin biosynthesis - Proteus vulgaris
KEGG pathway pvg00521
Organism: Proteus vulgaris (Prokaryotes > Bacteria > Enterobacteria > Proteus)
Derived from the reference map by orthology, which does not show that the pathway is active here.
Class: Metabolism > Biosynthesis of other secondary metabolites

[dTDP-L-Rha biosynthesis, Glc-1P => dTDP-L-Rha (module M00793, partly present)]
Step 1: D-Glucose 1-phosphate => dTDP-glucose. dTTP + D-Glucose 1-phosphate <=> Diphosphate + dTDP-glucose (R02328, EC 2.7.7.24). Catalysed by glucose-1-phosphate thymidylyltransferase: rfbA (CRN77_03050), rfbA (CRN77_03760).
Step 2: dTDP-glucose => dTDP-4-oxo-6-deoxy-D-glucose. dTDP-glucose <=> dTDP-4-oxo-6-deoxy-D-glucose + H2O (R06513, EC 4.2.1.46). Catalysed by dTDP-glucose 4,6-dehydratase: CRN77_03055.
Step 3: dTDP-4-oxo-6-deoxy-D-glucose <=> dTDP-4-dehydro-beta-L-rhamnose (R06514, EC 5.1.3.13). Catalysed by dTDP-4-dehydrorhamnose 3,5-epimerase: rfbC (CRN77_03755).
Step 4: dTDP-4-dehydro-beta-L-rhamnose => dTDP-L-rhamnose. Reaction R02777. No gene is listed for this step.

[Further reactions]
D-Glucose 1-phosphate <=> D-Glucose 6-phosphate (R08639, EC 5.4.2.2). Catalysed by phosphoglucomutase: CRN77_17160.
1D-myo-Inositol 3-phosphate => myo-Inositol. 1D-myo-Inositol 3-phosphate + H2O <=> myo-Inositol + Orthophosphate (R01187, EC 3.1.3.25). Catalysed by myo-inositol-1(or 4)-monophosphatase: CRN77_09505.
